AKAP17A: predicted functional interactions
Reactome functional interaction network. Organism: Homo sapiens.

AKAP17A has a predicted functional interaction (classifier score) with PNN (0.91), SRSF6 (0.89), ZRANB2 (0.91).